MapMan bin: Protein translocation > peroxisome > importomer translocation system > receptor monoubiquitination system > ubiquitin ligase component Pex12
Species: Eragrostis curvula
Database: MapMan bin assignment (PLAZA 5.0)
Identifier: 23.4.1.3.2
Parent bin: Protein translocation > peroxisome > importomer translocation system > receptor monoubiquitination system

Genes assigned to this bin (1):
- EJB05_22041
